A KEGG organism pathway
Organism: Methylosinus sporium (Prokaryotes > Bacteria > Alphaproteobacteria > Methylosinus)
Projected from a reference pathway through KEGG orthologs, so not all of it need apply to this organism.
Only part of this genome's gene assignments is listed here.

Genes
- rplJ (MSP5_003739): large subunit ribosomal protein L10 [K02864]
- rplK (MSP5_003736): large subunit ribosomal protein L11 [K02867]
- rplN (MSP5_003450): large subunit ribosomal protein L14 [K02874]
- rplO (MSP5_003459): large subunit ribosomal protein L15 [K02876]
- rplP (MSP5_003447): large subunit ribosomal protein L16 [K02878]
- rplR (MSP5_003456): large subunit ribosomal protein L18 [K02881]
- rplT (MSP5_000078): large subunit ribosomal protein L20 [K02887]
- rplU (MSP5_001820): large subunit ribosomal protein L21 [K02888]
- rplV (MSP5_003445): large subunit ribosomal protein L22 [K02890]
- rplX (MSP5_003451): large subunit ribosomal protein L24 [K02895]
- rpmA (MSP5_001821): large subunit ribosomal protein L27 [K02899]
- rpmB (MSP5_003139): large subunit ribosomal protein L28 [K02902]
- rpmC (MSP5_003448): large subunit ribosomal protein L29 [K02904]
- rplC (MSP5_003440): large subunit ribosomal protein L3 [K02906]
- rpmD (MSP5_003458): large subunit ribosomal protein L30 [K02907]
- rpmE (MSP5_000607): large subunit ribosomal protein L31 [K02909]
- rpmG (MSP5_000548): large subunit ribosomal protein L33 [K02913]
- rpmH (MSP5_003085): large subunit ribosomal protein L34 [K02914]
- rpmI (MSP5_000079): large subunit ribosomal protein L35 [K02916]
- ykgO (MSP5_002037): large subunit ribosomal protein L36 [K02919]
- rplE (MSP5_003452): large subunit ribosomal protein L5 [K02931]
- rplL (MSP5_003740): large subunit ribosomal protein L7/L12 [K02935]
- rplI (MSP5_000770): large subunit ribosomal protein L9 [K02939]
- rpsA (MSP5_002660): small subunit ribosomal protein S1 [K02945]
- rpsK (MSP5_002876): small subunit ribosomal protein S11 [K02948]
- rpsL (MSP5_003435): small subunit ribosomal protein S12 [K02950]
- rpsM (MSP5_002877): small subunit ribosomal protein S13 [K02952]
- rpsN (MSP5_003453): small subunit ribosomal protein S14 [K02954]
- rpsP (MSP5_003177): small subunit ribosomal protein S16 [K02959]
- rpsQ (MSP5_003449): small subunit ribosomal protein S17 [K02961]
- rpsR (MSP5_003190): small subunit ribosomal protein S18 [K02963]
- rpsS (MSP5_003444): small subunit ribosomal protein S19 [K02965]
- rpsU (MSP5_003762): small subunit ribosomal protein S21 [K02970]
- rpsC (MSP5_003446): small subunit ribosomal protein S3 [K02982]
- rpsD (MSP5_003170): small subunit ribosomal protein S4 [K02986]
- rpsE (MSP5_003457): small subunit ribosomal protein S5 [K02988]
- rpsF (MSP5_003189): small subunit ribosomal protein S6 [K02990]
- rpsG (MSP5_003436): small subunit ribosomal protein S7 [K02992]
- rpsH (MSP5_003454): small subunit ribosomal protein S8 [K02994]
- rpsI (MSP5_001393): small subunit ribosomal protein S9 [K02996]

Name of this pathway: Ribosome - Methylosinus sporium
KEGG pathway mspr03010
Class: Genetic Information Processing > Translation
